C5-Branched dibasic acid metabolism - Sulfitobacter albidus
KEGG pathway sual00660
Organism: Sulfitobacter albidus (Prokaryotes > Bacteria > Alphaproteobacteria > Sulfitobacter)
Derived from the reference map by orthology, which does not show that the pathway is active here.
Class: Metabolism > Carbohydrate metabolism

Isoleucine biosynthesis, pyruvate => 2-oxobutanoate (module M00535, partly present):
1. Pyruvate => (R)-2-Methylmalate. Reaction R07399. No gene is listed for this step.
2. (R)-2-Methylmalate <=> 2-Methylmaleate. (R)-2-Methylmalate <=> 2-Methylmaleate + H2O (R03896, EC 4.2.1.35). Catalysed by 3-isopropylmalate/(R)-2-methylmalate dehydratase large subunit: leuC (KDD17_16130); 3-isopropylmalate/(R)-2-methylmalate dehydratase small subunit: leuD (KDD17_16125), leuD (KDD17_17880).
3. 2-Methylmaleate <=> D-erythro-3-Methylmalate. 2-Methylmaleate + H2O <=> D-erythro-3-Methylmalate (R03898, EC 4.2.1.35). Catalysed by 3-isopropylmalate/(R)-2-methylmalate dehydratase large subunit: leuC; 3-isopropylmalate/(R)-2-methylmalate dehydratase small subunit: leuD.
4. D-erythro-3-Methylmalate <=> 2-Oxobutanoate. 2-Oxobutanoate + CO2 + NADH + H+ <=> D-erythro-3-Methylmalate + NAD+ (R00994, EC 1.1.1.85). Catalysed by 3-isopropylmalate dehydrogenase: KDD17_14085.

Further reactions:
* Pyruvate => (S)-2-Acetolactate. (S)-2-Acetolactate + CO2 <=> 2 Pyruvate (R00226, EC 2.2.1.6). Catalysed by acetolactate synthase I/II/III large subunit: KDD17_05790, KDD17_11765; acetolactate synthase I/III small subunit: ilvN (KDD17_05780).
* Propanoyl-CoA + Glyoxylate <=> L-erythro-3-Methylmalyl-CoA (R00934, EC 4.1.3.24). Catalysed by malyl-CoA/(S)-citramalyl-CoA lyase: KDD17_13110.
* L-erythro-3-Methylmalyl-CoA <=> 2-Methylfumaryl-CoA. L-erythro-3-Methylmalyl-CoA <=> 2-Methylfumaryl-CoA + H2O (R05076, EC 4.2.1.148). Catalysed by 2-methylfumaryl-CoA hydratase: KDD17_02125.
* Itaconate <=> Itaconyl-CoA. ATP + Itaconate + CoA <=> ADP + Orthophosphate + Itaconyl-CoA (R02404, EC 6.2.1.5). Catalysed by succinyl-CoA synthetase beta subunit: sucC (KDD17_02120).
* (3S)-Citramalyl-CoA <=> Pyruvate. (3S)-Citramalyl-CoA <=> Acetyl-CoA + Pyruvate (R00237, EC 4.1.3.25). Catalysed by malyl-CoA/(S)-citramalyl-CoA lyase: KDD17_13110.

Compounds on the reference map, across all species:
Pyruvate; Acetyl-CoA; L-Glutamate; 2-Oxoglutarate; Acetate; Glyoxylate; Propanoyl-CoA; 2-Oxobutanoate; cis-Aconitate; Itaconate; Itaconyl-CoA; 4-Methylene-L-glutamate; (R)-Acetoin; (3S)-Citramalyl-CoA; 4-Methylene-L-glutamine; Mesaconate; 2-Methylmaleate; trans-Aconitate; (R)-2-Methylmalate; (S)-2-Methylmalate; 2-Hydroxyglutarate; Propanoyl phosphate; L-threo-3-Methylaspartate; (S)-2-Acetolactate; L-erythro-3-Methylmalyl-CoA; 2-Methylfumaryl-CoA; L-threo-3-Methylmalate; Methyloxaloacetate; D-threo-3-Methylmalate; D-erythro-3-Methylmalate; Parapyruvate; 4-Hydroxy-4-methylglutamate; 4-Methylene-2-oxoglutarate; 4-Methyl-L-glutamate; 2-Hydroxyparaconate

Related pathways:
* Glycolysis / Gluconeogenesis; Citrate cycle (TCA cycle); Alanine, aspartate and glutamate metabolism; Valine, leucine and isoleucine biosynthesis; Pyruvate metabolism; Propanoate metabolism; Nicotinate and nicotinamide metabolism
